Glycolysis / Gluconeogenesis - Xanthomonas citri subsp. citri 306
KEGG pathway xac00010
Organism: Xanthomonas citri subsp. citri 306 (Prokaryotes > Bacteria > other Gammaproteobacteria > Xanthomonas)
The steps and any description are KEGG's general ones. This genome's genes are matched to them by orthology.
Class: Metabolism > Carbohydrate metabolism

Glycolysis is the process of converting glucose into pyruvate and generating small amounts of ATP (energy) and NADH (reducing power). It is a central pathway that produces important precursor metabolites: six-carbon compounds of glucose-6P and fructose-6P and three-carbon compounds of glycerone-P, glyceraldehyde-3P, glycerate-3P, phosphoenolpyruvate, and pyruvate. Acetyl-CoA, another important precursor metabolite, is produced by oxidative decarboxylation of pyruvate. When the enzyme genes of this pathway are examined in completely sequenced genomes, the reaction steps of three-carbon compounds from glycerone-P to pyruvate form a conserved core module, which is found in almost all organisms and which sometimes contains operon structures in bacterial genomes. Gluconeogenesis is a synthesis pathway of glucose from noncarbohydrate precursors. It is essentially a reversal of glycolysis with minor variations of alternative paths.

## Glycolysis (Embden-Meyerhof pathway), glucose => pyruvate (module M00001, complete in this genome)
1) alpha-D-Glucose => alpha-D-Glucose 6-phosphate. ATP + alpha-D-Glucose <=> ADP + alpha-D-Glucose 6-phosphate (R01786, EC 2.7.1.2). Catalysed by glucokinase: glk (XAC2070), glk (XAC3120), glk (XAC3070).
2) alpha-D-Glucose 6-phosphate <=> D-Fructose 6-phosphate (R13199, EC 5.3.1.9). Catalysed by glucose-6-phosphate isomerase: pgi (XAC1788).
3) D-Fructose 6-phosphate => D-Fructose 1,6-bisphosphate. ATP + D-Fructose 6-phosphate <=> ADP + D-Fructose 1,6-bisphosphate (R00756, EC 2.7.1.11). Catalysed by ATP-dependent phosphofructokinase / diphosphate-dependent phosphofructokinase: pfkA (XAC3438).
4) D-Fructose 1,6-bisphosphate <=> Glycerone phosphate + D-Glyceraldehyde 3-phosphate (R01068, EC 4.1.2.13). Catalysed by fructose-bisphosphate aldolase, class I: XAC3344.
5) Glycerone phosphate <=> D-Glyceraldehyde 3-phosphate. D-Glyceraldehyde 3-phosphate <=> Glycerone phosphate (R01015, EC 5.3.1.1). Catalysed by triosephosphate isomerase (TIM): tpiA (XAC2707).
6) D-Glyceraldehyde 3-phosphate <=> 3-Phospho-D-glyceroyl phosphate. D-Glyceraldehyde 3-phosphate + Orthophosphate + NAD+ <=> 3-Phospho-D-glyceroyl phosphate + NADH + H+ (R01061, EC 1.2.1.12). Catalysed by glyceraldehyde 3-phosphate dehydrogenase (phosphorylating): gapA (XAC3352).
7) 3-Phospho-D-glyceroyl phosphate <=> 3-Phospho-D-glycerate. ATP + 3-Phospho-D-glycerate <=> ADP + 3-Phospho-D-glyceroyl phosphate (R01512, EC 2.7.2.3). Catalysed by phosphoglycerate kinase: pgk (XAC3347).
8) 3-Phospho-D-glycerate <=> 2-Phospho-D-glycerate. 2-Phospho-D-glycerate <=> 3-Phospho-D-glycerate (R01518, EC 5.4.2.11). Catalysed by 2,3-bisphosphoglycerate-dependent phosphoglycerate mutase: gpm (XAC2874).
9) 2-Phospho-D-glycerate <=> Phosphoenolpyruvate. 2-Phospho-D-glycerate <=> Phosphoenolpyruvate + H2O (R00658, EC 4.2.1.11). Catalysed by enolase 1/2/3: eno (XAC1719).
10) Phosphoenolpyruvate => Pyruvate. ATP + Pyruvate <=> ADP + Phosphoenolpyruvate (R00200, EC 2.7.1.40). Catalysed by pyruvate kinase: pykA (XAC3345).

## Pyruvate oxidation, pyruvate => acetyl-CoA (module M00307, complete in this genome)
1) Pyruvate + Thiamin diphosphate => 2-(alpha-Hydroxyethyl)thiamine diphosphate. Pyruvate + Thiamin diphosphate <=> 2-(alpha-Hydroxyethyl)thiamine diphosphate + CO2 (R00014, EC 1.2.4.1). Catalysed by pyruvate dehydrogenase E1 component: aceE (XAC0576).
2) 2-(alpha-Hydroxyethyl)thiamine diphosphate + Enzyme N6-(lipoyl)lysine <=> [Dihydrolipoyllysine-residue acetyltransferase] S-acetyldihydrolipoyllysine + Thiamin diphosphate (R03270, EC 1.2.4.1). Catalysed by pyruvate dehydrogenase E1 component: aceE.
3) [Dihydrolipoyllysine-residue acetyltransferase] S-acetyldihydrolipoyllysine <=> Acetyl-CoA + Enzyme N6-(dihydrolipoyl)lysine. Acetyl-CoA + Enzyme N6-(dihydrolipoyl)lysine <=> CoA + [Dihydrolipoyllysine-residue acetyltransferase] S-acetyldihydrolipoyllysine (R02569, EC 2.3.1.12). Catalysed by pyruvate dehydrogenase E2 component (dihydrolipoyllysine-residue acetyltransferase): phdB (XAC3661).
  Alternative to steps 1-3: Pyruvate => Acetyl-CoA. Pyruvate + CoA + NAD+ <=> Acetyl-CoA + CO2 + NADH + H+ (R00209, EC 1.2.1.104). Catalysed by pyruvate dehydrogenase E1 component: aceE; dihydrolipoyl dehydrogenase: ldp (XAC1533), lpdA (XAC3659); pyruvate dehydrogenase E2 component (dihydrolipoyllysine-residue acetyltransferase): phdB.
4) Enzyme N6-(dihydrolipoyl)lysine <=> Enzyme N6-(lipoyl)lysine. Enzyme N6-(dihydrolipoyl)lysine + NAD+ <=> Enzyme N6-(lipoyl)lysine + NADH + H+ (R07618, EC 1.8.1.4). Catalysed by dihydrolipoyl dehydrogenase: ldp, lpdA.

## Further reactions
  D-Fructose 1,6-bisphosphate => D-Fructose 6-phosphate. D-Fructose 1,6-bisphosphate + H2O <=> D-Fructose 6-phosphate + Orthophosphate (R00762, EC 3.1.3.11). Catalysed by fructose-1,6-bisphosphatase I: cbbFC (XAC0124).
  alpha-D-Glucose <=> beta-D-Glucose (R01602, EC 5.1.3.3). Catalysed by aldose 1-epimerase: galM (XAC1287).
  beta-D-Glucose => beta-D-Glucose 6-phosphate. ATP + beta-D-Glucose <=> ADP + beta-D-Glucose 6-phosphate (R01600, EC 2.7.1.2). Catalysed by glucokinase: glk.
  alpha-D-Glucose 6-phosphate <=> beta-D-Glucose 6-phosphate (R02739, EC 5.1.3.15, 5.3.1.9). Catalysed by glucose-6-phosphate 1-epimerase: XAC4296; glucose-6-phosphate isomerase: pgi.
  alpha-D-Glucose 6-phosphate <=> beta-D-Fructose 6-phosphate (R02740, EC 5.3.1.9). Catalysed by glucose-6-phosphate isomerase: pgi.
  D-Fructose 6-phosphate <=> D-Fructose 1,6-bisphosphate. Diphosphate + D-Fructose 6-phosphate <=> Orthophosphate + D-Fructose 1,6-bisphosphate (R00764, EC 2.7.1.90). Catalysed by ATP-dependent phosphofructokinase / diphosphate-dependent phosphofructokinase: pfkA.
  Pyruvate <=> Phosphoenolpyruvate. ATP + Pyruvate + H2O <=> AMP + Phosphoenolpyruvate + Orthophosphate (R00199, EC 2.7.9.2). Catalysed by pyruvate, water dikinase: ppsA (XAC2041).
  Acetate => Acetyl-CoA. ATP + Acetate + CoA <=> AMP + Diphosphate + Acetyl-CoA (R00235, EC 6.2.1.1). Catalysed by acetyl-CoA synthetase: acs (XAC4179).
  Acetaldehyde <=> Acetate. Acetaldehyde + NAD+ + H2O <=> Acetate + NADH + H+ (R00710, EC 1.2.1.3). Catalysed by aldehyde dehydrogenase (NAD+): alkH (XAC4238), badH (XAC0882).
  Acetaldehyde <=> Acetate. Acetaldehyde + NADP+ + H2O <=> Acetate + NADPH + H+ (R00711, EC 1.2.1.-). Catalysed by aldehyde dehydrogenase: aldA (XAC0129).
  Ethanol <=> Acetaldehyde. Ethanol + NADP+ <=> Acetaldehyde + NADPH + H+ (R00746, EC 1.1.1.2). Catalysed by alcohol dehydrogenase (NADP+): yahK (XAC0031).
  Ethanol <=> Acetaldehyde. Ethanol + NAD+ <=> Acetaldehyde + NADH + H+ (R00754, EC 1.1.1.1). Catalysed by alcohol dehydrogenase: XAC2826; S-(hydroxymethyl)glutathione dehydrogenase / alcohol dehydrogenase: XAC0734, adhC (XAC0652).
  D-Glucose 1-phosphate => alpha-D-Glucose. D-Glucose 1-phosphate + H2O <=> alpha-D-Glucose + Orthophosphate (R00947, EC 3.1.3.10). Catalysed by glucose-1-phosphatase: XAC3428.
  D-Glucose 1-phosphate <=> alpha-D-Glucose 6-phosphate (R00959, EC 5.4.2.2). Catalysed by phosphomannomutase / phosphoglucomutase: xanA (XAC3579), algC (XAC3912).
  Salicin 6-phosphate => beta-D-Glucose 6-phosphate. Salicin 6-phosphate + H2O <=> Salicyl alcohol + beta-D-Glucose 6-phosphate (R05134, EC 3.2.1.86). Catalysed by 6-phospho-beta-glucosidase: celF (XAC3081).
  Arbutin 6-phosphate => beta-D-Glucose 6-phosphate. Arbutin 6-phosphate + H2O <=> Hydroquinone + beta-D-Glucose 6-phosphate (R05133, EC 3.2.1.86). Catalysed by 6-phospho-beta-glucosidase: celF.

## Modules complete in this genome
  Glycolysis, core module involving three-carbon compounds (M00002)
  Glycolysis (Embden-Meyerhof pathway), glucose => pyruvate (M00001)
  Pyruvate oxidation, pyruvate => acetyl-CoA (M00307)
